S-adenosylmethioninamine biosynthesis in Kiloniella spongiae

Class: Amine and polyamine biosynthesis. Proteins placed by automatic annotation (unreviewed entries).

Sub-pathway: S-adenosylmethioninamine from S-adenosyl-L-methionine
Step 1 of 1: adenosylmethionine decarboxylase (EC 4.1.1.50). Genes: speH (WH96_02070, A0A0H2N164)
  S-adenosyl-L-methionine + H(+) = S-adenosyl 3-(methylsulfanyl)propylamine + CO2 [RHEA:15981]
